# Oxidative phosphorylation - Mycolicibacterium madagascariense
KEGG pathway mmag00190
Organism: Mycolicibacterium madagascariense (Prokaryotes > Bacteria > Actinomycetota > Mycolicibacterium)
Derived from the reference map by orthology, which does not show that the pathway is active here.
Class: Metabolism > Energy metabolism

Reactions:
- Succinate + Quinone => Fumarate + Hydroquinone. Quinone + Succinate <=> Hydroquinone + Fumarate (R02164, EC 1.3.5.1). Catalysed by succinate dehydrogenase flavoprotein subunit: sdhA_1 (MMAD_05550), sdhA_2 (MMAD_13360); succinate dehydrogenase iron-sulfur subunit: MMAD_05540, sdhB (MMAD_13350); succinate dehydrogenase cytochrome b subunit: sdhC (MMAD_13380); succinate dehydrogenase membrane anchor subunit: MMAD_13370.
- Ubiquinone + NADH + H+ => Ubiquinol + NAD+. Ubiquinone + NADH + H+ + 4 H+ <=> Ubiquinol + NAD+ + 4 H+ (R11945, EC 7.1.1.2). Catalysed by NADH-quinone oxidoreductase subunit A: nuoA (MMAD_17260); NADH-quinone oxidoreductase subunit B: nuoB (MMAD_17250); NADH-quinone oxidoreductase subunit C: nuoC (MMAD_17240); NADH-quinone oxidoreductase subunit D: nuoD (MMAD_17230); NADH-quinone oxidoreductase subunit E: MMAD_31780, MMAD_17220; NADH-quinone oxidoreductase subunit F: MMAD_31770, nuoF (MMAD_17210); NADH-quinone oxidoreductase subunit G: nuoG (MMAD_17200); NADH-quinone oxidoreductase subunit H: nuoH (MMAD_17190); NADH-quinone oxidoreductase subunit I: nuoI (MMAD_17180); NADH-quinone oxidoreductase subunit J: MMAD_17170; NADH-quinone oxidoreductase subunit K: nuoK (MMAD_17160); NADH-quinone oxidoreductase subunit L: nuoL (MMAD_17150); NADH-quinone oxidoreductase subunit M: nuoM (MMAD_17140); NADH-quinone oxidoreductase subunit N: nuoN (MMAD_17130).

Other genes on the map:
- MMAD_28570: dehydrogenase [K03885; EC 1.6.5.9]
- ndh (MMAD_30350): NADH dehydrogenase [K03885; EC 1.6.5.9]
- MMAD_43830: dehydrogenase [K03885; EC 1.6.5.9]
- MMAD_06130: NADH dehydrogenase [K03885; EC 1.6.5.9]
- MMAD_34590: ubiquinol-cytochrome c reductase iron-sulfur subunit [K03890; EC 7.1.1.8]
- MMAD_34600: ubiquinol-cytochrome c reductase cytochrome b subunit [K03891; EC 7.1.1.8]
- MMAD_09260: ubiquinol-cytochrome c reductase cytochrome b subunit [K03891; EC 7.1.1.8]
- MMAD_34580: ubiquinol-cytochrome C reductase cytochrome C subunit [K03889; EC 7.1.1.8]
- ctaB (MMAD_26040): protoheme IX farnesyltransferase [K02257; EC 2.5.1.141]
- ctaF (MMAD_34630): cytochrome c oxidase polypeptide 4 [K27109; EC 7.1.1.9]
- MMAD_34570: cytochrome b [K02276; EC 7.1.1.9]
- ctaD (MMAD_20350): putative cytochrome c oxidase subunit 1 [K02274; EC 7.1.1.9]
- MMAD_34640: cytochrome c oxidase subunit II [K02275; EC 7.1.1.9]
- MMAD_26080: heme A synthase [K02259; EC 1.17.99.9]
- MMAD_27220: cytochrome ubiquinol oxidase subunit I [K00425; EC 7.1.1.7]
- cydB (MMAD_27210): cytochrome D ubiquinol oxidase subunit II [K00426; EC 7.1.1.7]
- atpA (MMAD_40480): ATP synthase subunit alpha [K02111; EC 7.1.2.2, 7.2.2.1]
- atpD (MMAD_40460): ATP synthase subunit beta [K02112; EC 7.1.2.2, 7.2.2.1]
- atpG (MMAD_40470): ATP synthase gamma chain [K02115]
- atpFH (MMAD_40490): ATP synthase subunit b-delta [K02109, K02113]
- atpC (MMAD_40450): ATP synthase epsilon chain [K02114]
- atpB (MMAD_40520): ATP synthase subunit a [K02108]
- atpF (MMAD_40500): ATP synthase subunit b [K02109]
- atpE (MMAD_40510): ATP synthase subunit c [K02110]
- ppa (MMAD_49240): inorganic pyrophosphatase [K01507; EC 3.6.1.1]
- ppk (MMAD_21060): polyphosphate kinase [K00937; EC 2.7.4.1]
- MMAD_08190: polyphosphate kinase 2 [K22468; EC 2.7.4.34]

Modules complete in this genome:
- NADH:quinone oxidoreductase, prokaryotes (M00144)
- Succinate dehydrogenase, prokaryotes (M00149)
- Cytochrome bc1 complex respiratory unit (M00151)
- Cytochrome c oxidase, prokaryotes (M00155)
- F-type ATPase, prokaryotes and chloroplasts (M00157)
